A KEGG organism pathway
Organism: Helicobacter enhydrae (Prokaryotes > Bacteria > Campylobacterota > Helicobacter)
Derived from the reference map by orthology, which does not show that the pathway is active here.

Reactions:
- (S)-2-Acetolactate <=> 3-Hydroxy-3-methyl-2-oxobutanoic acid (R05071, EC 1.1.1.86). Catalysed by ketol-acid reductoisomerase: BBW65_05005.
- 3-Hydroxy-3-methyl-2-oxobutanoic acid <=> (R)-2,3-Dihydroxy-3-methylbutanoate. (R)-2,3-Dihydroxy-3-methylbutanoate + NADP+ <=> 3-Hydroxy-3-methyl-2-oxobutanoic acid + NADPH + H+ (R04440, EC 1.1.1.86). Catalysed by ketol-acid reductoisomerase: BBW65_05005.
- (S)-2-Aceto-2-hydroxybutanoate <=> (R)-3-Hydroxy-3-methyl-2-oxopentanoate (R05069, EC 1.1.1.86). Catalysed by ketol-acid reductoisomerase: BBW65_05005.
- (R)-3-Hydroxy-3-methyl-2-oxopentanoate <=> (R)-2,3-Dihydroxy-3-methylpentanoate. (R)-2,3-Dihydroxy-3-methylpentanoate + NADP+ <=> (R)-3-Hydroxy-3-methyl-2-oxopentanoate + NADPH + H+ (R05068, EC 1.1.1.86). Catalysed by ketol-acid reductoisomerase: BBW65_05005.

This pathway is Valine, leucine and isoleucine biosynthesis - Helicobacter enhydrae.
KEGG pathway het00290
Class: Metabolism > Amino acid metabolism
